Clusters of the STRING functional association network
Organism: Mesocricetus auratus
Each line gives the genes, then the name.

Timp3, Mmp27, Hbegf, Mmp13, Mmp17, Mmp21, Mmp16, Mmp9, Mmp12, Mmp15, Timp1, LOC101824185, Mmp2, Pcsk5, Mmp3, Mmp11, Timp2, Pcsk6, Hpx, Mmp24, Mmp7, Pcsk7, Timp4, Mmp28, Mmp14, Mmp25, Mmp19, Furin, Optc -> Peptidase M10A, and Protease inhibitor I35 (TIMP)
Timp3, Mmp27, Hbegf, Mmp13, Mmp17, Mmp16, Mmp9, Mmp12, Mmp15, Timp1, LOC101824185, Mmp2, Pcsk5, Mmp3, Mmp11, Timp2, Mmp24, Mmp7, Pcsk7, Mmp14, Mmp25, Mmp19, Furin, Optc -> Peptidase M10A, and Protease inhibitor I35 (TIMP)
Timp3, Mmp27, Hbegf, Mmp13, Mmp16, Mmp9, Mmp12, Mmp15, Timp1, LOC101824185, Mmp2, Mmp3, Timp2, Mmp24, Mmp7, Mmp14, Mmp25, Optc -> PGBD-like superfamily, and Protease inhibitor I35 (TIMP)
Timp3, Mmp13, Mmp9, Mmp12, Timp1, LOC101824185, Mmp2, Mmp3, Timp2, Mmp7, Mmp14, Mmp25, Optc -> Peptidoglycan binding-like, and Protease inhibitor I35 (TIMP)
Timp3, Mmp9, LOC101824185, Mmp2, Mmp3, Timp2, Mmp7 -> Peptidase M10A, cysteine switch, zinc binding site, and Tissue inhibitor of metalloproteinase, conserved site
Mmp27, Hbegf, Mmp16, Mmp15, Mmp24 -> Domain of unknown function (DUF3377), and Extrinsic component of endoplasmic reticulum membrane
Nid2, Nid1, Hspg2, Fbln1, Fbln2 -> G2 nidogen domain and fibulin, and Anaphylatoxin/fibulin
Prss56, C1qtnf5, C1qtnf9, Scara3, Scara5, Tmem98, Mfrp, Slc46a3 -> Mixed, incl. Vacuolar transmembrane transport, and Fz domain
Spta1, Ank1, ENSMAUP00000001689, Apbb1, ENSMAUP00000002096, App, ENSMAUP00000002513, Cntnap3, Cntn6, Atxn3, Nrcam, Cntnap1, Ankrd60, Nfasc, Atxn2, L1cam, LOC101825894, Apbb2, Cntnap2, Fstl5, Slc4a1, Cntn4, Ncam2, Epb42, Rhd, Rhag, Cntn3, Cntnap4, Sptan1, Ptprg, Atxn2l, Resp18, ENSMAUP00000012122, Cntn5, Gypc, Aplp2, Ank3, Cntn2, Sptbn1, Htt, Sptb, Sptbn2, Itpr1, Ca10, Apbb3, Sptbn4, Mcam, Myo10, Chl1, Ankdd1b, Clmn, Cntn1, Tnfrsf21, Itpr3, Prnp, Sptbn5, Iqank1, Ncam1, Aplp1 -> Mixed, incl. L1CAM interactions, and E2 domain superfamily
Apbb1, App, ENSMAUP00000002513, Cntnap3, Cntn6, Nrcam, Cntnap1, Nfasc, L1cam, LOC101825894, Apbb2, Cntnap2, Cntn4, Ncam2, Cntn3, Cntnap4, Ptprg, ENSMAUP00000012122, Cntn5, Gypc, Aplp2, Cntn2, Apbb3, Chl1, Ankdd1b, Cntn1, Tnfrsf21, Prnp, Ncam1, Aplp1 -> Mixed, incl. Neurofascin interactions, and Cell-cell adhesion mediator activity
ENSMAUP00000002513, Cntnap3, Nrcam, Cntnap1, Nfasc, L1cam, LOC101825894, Cntnap2, Cntn4, Ncam2, Cntn3, Cntnap4, Ptprg, ENSMAUP00000012122, Cntn5, Cntn2, Chl1, Ankdd1b, Cntn1 -> Mixed, incl. Neurofascin interactions, and Bravo-like intracellular region
ENSMAUP00000002513, Cntnap3, Cntnap1, Nfasc, L1cam, Cntn4, Ncam2, Ptprg, Cntn2, Chl1, Cntn1 -> Mixed, incl. Protein localization to juxtaparanode region of axon, and Bravo-like intracellular region
Cntnap1, Nfasc, L1cam, Ncam2, Cntn2, Cntn1 -> Protein localization to juxtaparanode region of axon, and Contactin-1/2, immunoglobulin domain 2
Nrcam, Cntnap4, ENSMAUP00000012122, Cntn5, Ankdd1b -> Mixed, incl. Bravo-like intracellular region, and Neurofascin/L1/NrCAM, C-terminal domain
Apbb1, App, Apbb2, Aplp2, Apbb3, Aplp1 -> E2 domain superfamily, and Amyloid beta precursor protein binding family B member 1/2/3
Spta1, Ank1, ENSMAUP00000001689, ENSMAUP00000002096, Atxn3, Ankrd60, Atxn2, Slc4a1, Epb42, Rhd, Rhag, Sptan1, Atxn2l, Ank3, Sptbn1, Htt, Sptb, Sptbn2, Itpr1, Sptbn4, Myo10, Clmn, Itpr3, Sptbn5, Iqank1 -> Mixed, incl. Interaction between L1 and Ankyrins, and LsmAD domain
Spta1, Ank1, ENSMAUP00000002096, Ankrd60, Slc4a1, Epb42, Rhd, Rhag, Sptan1, Ank3, Sptbn1, Sptb, Sptbn2, Sptbn4, Sptbn5, Iqank1 -> Mixed, incl. Spectrin, and Ankyrin, UPA domain
Spta1, ENSMAUP00000002096, Sptan1, Ank3, Sptbn1, Sptb, Sptbn4 -> Spectrin, and Ankyrin, UPA domain
Ank1, Slc4a1, Epb42, Rhd, Rhag -> Ammonium Transporter Family, and Ankyrin, UPA domain
ENSMAUP00000001689, Atxn3, Atxn2, Atxn2l, Htt, Itpr1, Itpr3 -> Mixed, incl. LsmAD domain, and Inositol 1,4,5-trisphosphate receptor
Fstl1, Slc4a2, Pdcd2l, Ca9, Ca4, 4930563E22Rik, Zfp277, Slc4a3, Ca12, Slc26a11, Fstl4, Ca7, Prmt3, Slc26a7, Car15, Ca3, Ca11, Pdcd2, Ca14, Ca6, Ca2, Ca1 -> Mixed, incl. Carbonic anhydrase, alpha-class, and Programmed cell death protein 2, C-terminal
Slc4a2, Ca9, Ca4, Slc4a3, Ca12, Slc26a11, Fstl4, Ca7, Slc26a7, Car15, Ca3, Ca11, Ca14, Ca2, Ca1 -> Carbonic anhydrase, alpha-class, and Anion exchange protein
Slc4a2, Slc4a3, Slc26a11, Ca7, Slc26a7, Ca3, Ca2, Ca1 -> Carbonic anhydrase, alpha-class, conserved site, and Anion exchange protein
Lactb, Ppm1l, Jph3, Lrrc34, Insyn2b, Jph2, Jph1, Egfl6, Rpain, Asb11, Jph4 -> Mixed, incl. Junctophilin, and FAM196 family
Ca9, Ca4, Ca12, Car15, Ca14 -> Carbonic anhydrase, CA4/CA15, and Carbonic anhydrase, alpha-class
Fli1, Tpp1, Cln6, Cln5, Cln8, Cln3 -> Sulfatide binding, and Glutamate reuptake
Jph3, Jph2, Jph1, Asb11, Jph4 -> Junctophilin
ENSMAUP00000001718, H2ac1, H2aj, Hdac10, H2az2, Hdac11, H2bc18, LOC101843531, Hdac9, LOC101843803, Hdac8, LOC101825928, Smarca1, Atrx, Cenpc1, ENSMAUP00000008754, ENSMAUP00000008766, ENSMAUP00000009021, H2bu2, H2aw, LOC101828432, LOC101829234, LOC101829406, ENSMAUP00000011068, Cmc4, Kdm6b, LOC106022112, LOC101824849, H3f3b, Mysm1, Macroh2a2, Nsd2, Macroh2a1, Glyr1, ENSMAUP00000018058, LOC106022591, LOC101840877, LOC101839356, LOC101841418, LOC101841682, LOC106022595, Kdm1b, LOC101841148, ENSMAUP00000019710, H2bc3, LOC101828345, ENSMAUP00000020273, ENSMAUP00000020297, ENSMAUP00000020303, LOC101830217, ENSMAUP00000020353, ENSMAUP00000020431, Daxx, Cecr2, H3f3a, Hdac7 -> Structural constituent of chromatin, and Histone deacetylase family
ENSMAUP00000001718, H2ac1, H2aj, Hdac10, H2az2, Hdac11, H2bc18, LOC101843531, Hdac9, LOC101843803, Hdac8, LOC101825928, Smarca1, Cenpc1, ENSMAUP00000008754, ENSMAUP00000008766, ENSMAUP00000009021, H2bu2, H2aw, LOC101828432, LOC101829234, LOC101829406, ENSMAUP00000011068, Cmc4, Kdm6b, LOC106022112, LOC101824849, H3f3b, Mysm1, Macroh2a2, Nsd2, Macroh2a1, ENSMAUP00000018058, LOC101840877, LOC101839356, LOC106022595, LOC101841148, ENSMAUP00000019710, H2bc3, LOC101828345, ENSMAUP00000020273, ENSMAUP00000020297, ENSMAUP00000020303, LOC101830217, ENSMAUP00000020353, ENSMAUP00000020431, Cecr2, Hdac7 -> Structural constituent of chromatin, and Histone deacetylase family
H2ac1, H2az2, H2bc18, LOC101843531, LOC101843803, LOC101825928, Smarca1, Cenpc1, ENSMAUP00000008754, ENSMAUP00000008766, ENSMAUP00000009021, LOC101828432, LOC101829406, Cmc4, Kdm6b, LOC106022112, LOC101824849, H3f3b, Mysm1, Nsd2, Macroh2a1, ENSMAUP00000018058, LOC101840877, LOC101839356, LOC106022595, LOC101841148, ENSMAUP00000019710, LOC101828345, ENSMAUP00000020273, ENSMAUP00000020303, LOC101830217, ENSMAUP00000020353, Cecr2 -> Structural constituent of chromatin
H2ac1, H2bc18, LOC101843531, LOC101825928, Smarca1, Cenpc1, ENSMAUP00000009021, LOC101828432, LOC101829406, Cmc4, Kdm6b, LOC106022112, H3f3b, Mysm1, Nsd2, Macroh2a1, ENSMAUP00000018058, LOC101840877, LOC101839356, LOC106022595, ENSMAUP00000019710, LOC101828345, ENSMAUP00000020303, LOC101830217, Cecr2 -> Structural constituent of chromatin, and CERF complex
H2ac1, H2bc18, LOC101825928, Cenpc1, Cmc4, Kdm6b, H3f3b, Nsd2, ENSMAUP00000018058, LOC101840877, LOC101839356, LOC106022595, LOC101828345, ENSMAUP00000020303 -> Mixed, incl. Nucleosome core, and CENP-A containing chromatin
LOC101825928, Kdm6b, H3f3b, ENSMAUP00000018058, ENSMAUP00000020303 -> Mixed, incl. Lysine-specific demethylase 6, GATA-like domain superfamily, and Negative regulation of chromosome condensation
H2bc18, Cenpc1, Cmc4, LOC106022595, LOC101828345 -> Mixed, incl. Monopolar spindle attachment to meiosis I kinetochore, and Cysteine alpha-hairpin motif superfamily
LOC101843531, Smarca1, ENSMAUP00000009021, LOC101828432, LOC101829406, LOC106022112, Mysm1, Macroh2a1, ENSMAUP00000019710, LOC101830217, Cecr2 -> Mixed, incl. CERF complex, and Histone 2A
Smarca1, LOC101828432, LOC101829406, LOC106022112, Cecr2 -> CERF complex, and Histone H3
LOC101843531, ENSMAUP00000009021, Mysm1, Macroh2a1, LOC101830217 -> Mixed, incl. Core histone macro-H2A, and CENP-T/Histone H4, histone fold
Zmym4, Mib1, Zmym3, Phf20l1, Zfp280d -> Zinc finger, MYM-type, and PHD finger protein 20-like
ENSMAUP00000001718, Hdac11, Hdac9, Hdac8, H2bu2, H2aw, LOC101829234, ENSMAUP00000011068, Macroh2a2, H2bc3, Hdac7 -> Histone deacetylase family, and Histone H2B
ENSMAUP00000001718, Hdac11, Hdac9, H2bu2, LOC101829234, Macroh2a2 -> Mixed, incl. Histone H2B, and Core histone macro-H2A
